abscisic acid biosynthesis

Organism: Fragaria vesca subsp. Vesca
Source: Fvesca_vescaCyc enzyme list, placed on PMN pathways by enzyme name (computationally predicted pathway/genome database)

Identifier: PWY-695
Synonyms: ABA synthesis
Pathway class: Abscisic Acid Biosynthesis
Linked pathways: 2-cis-abscisate -> abscisic acid degradation to phaseic acid -> abscisic acid degradation by glucosylation
Expected taxonomic range: Embryophyta
Evidence in the reference record: experimental
References: PMID 15862093, 12692318

Summary (from the reference record of this pathway):
Abscisic acid was initially thought to induce abscission of leaves. Now, however, abscission is known to be regulated by ethylene. Accumulation of ABA during seed development has been associated with maturation of the seed, development of desiccation tolerance and suppression of vivipary. Rapid increases of ABA has also been linked to water stress-induced closure of stomata. (Buchanan et al, Biochemistry and Molecular Biology of Plants).

Steps:
1. violaxanthin => trans-neoxanthin (EC 5.3.99.9; RXN1F-155)
   enzyme: neoxanthin synthase, encoded by FvH4_5g20670
2. trans-neoxanthin => 9'-cis-neoxanthin (EC 5.2.1; RXN-8074)
   no enzyme is linked to this step in the database
3. 9'-cis-neoxanthin + dioxygen => 2-cis,4-trans-xanthoxin + (3S,5R,6R)-3,5-dihydroxy-6,7-didehydro-5,6-dihydro-12'-apo-β-caroten-12'-al (EC 1.13.11.51; RXN-698)
   enzyme: 9-cis-epoxycarotenoid dioxygenase, encoded by FvH4_2g35670, FvH4_2g35680, FvH4_2g35681, FvH4_2g35682, FvH4_3g05440, FvH4_3g16730, FvH4_4g05900, FvH4_4g34690, FvH4_5g00520
4. 2-cis,4-trans-xanthoxin + NAD+ => (+)-cis-abscisic aldehyde + NADH + H+ (EC 1.1.1.288; 1.1.1.288-RXN)
   enzyme: xanthoxin dehydrogenase, encoded by FvH4_7g02370, FvH4_4g35960, FvH4_6g10300
5. (+)-cis-abscisic aldehyde + H2O + dioxygen => H+ + 2-cis-abscisate + hydrogen peroxide (EC 1.2.3.14; 1.2.3.14-RXN)
   no enzyme is linked to this step in the database

Genes (13): FvH4_5g20670, FvH4_2g35670, FvH4_2g35680, FvH4_2g35681, FvH4_2g35682, FvH4_3g05440, FvH4_3g16730, FvH4_4g05900, FvH4_4g34690, FvH4_5g00520, FvH4_7g02370, FvH4_4g35960, FvH4_6g10300
